Glycerol degradation via glycerol kinase pathway in Halobellus ruber

Class: Polyol metabolism. Proteins placed by automatic annotation (unreviewed entries).

Sub-pathway: sn-glycerol 3-phosphate from glycerol
Step 1 of 1: glycerol kinase (EC 2.7.1.30). Genes: glpK (H5V44_02950, A0A7J9SFV9)
  glycerol + ATP = sn-glycerol 3-phosphate + ADP + H(+) [RHEA:21644]

Sub-pathway: glycerone phosphate from sn-glycerol 3-phosphate (anaerobic route)
Step 1 of 1: glycerol-3-phosphate dehydrogenase (EC 1.1.5.3). Genes: glpA (H5V44_03990, A0A7J9SES6)
  a quinone + sn-glycerol 3-phosphate = dihydroxyacetone phosphate + a quinol [RHEA:18977]
